Organism: Rattus norvegicus (translated from human by orthology)

Regulation collected from pathway and interaction resources:
Auts2 activates [this gene product] [SIGNOR; PMID 25533347]
Axl acts on [this gene product] [PhosphoSite; PMID 28600358]
Rhog activates [this gene product] [HPRD, KEGG-MEDICUS; PMID 12879077]
Foxp3 regulates transcription of [this gene product] [HTRIdb; PMID 20554955]

Target: A6JXF0
Identifier: A6JXF0